Solute transport > carrier-mediated transport > MFS superfamily > SP family > monosaccharide transporter (ERD6)
Chara braunii, MapMan bin assignment (PLAZA 5.0)

Identifier: 24.2.2.1.5
Parent bin: Solute transport > carrier-mediated transport > MFS superfamily > SP family

Genes assigned to this bin (1):
- CBR_g34488
